RNA processing > pre-mRNA splicing > spliceosome assembly and disassembly > RNA helicase activities > RNA helicase (Sub2)
Magnolia biondii, MapMan bin assignment (PLAZA 5.0)

Identifier: 16.2.7.1.1
Parent bin: RNA processing > pre-mRNA splicing > spliceosome assembly and disassembly > RNA helicase activities

Genes assigned to this bin (2):
- MBI01_g27634_MAGBIO
- MBI04_g06224_MAGBIO
